Carbohydrate-active enzymes of one genome, by CAZy family (locus or protein name [GenBank protein]).
Glycoside Hydrolases (GH) in 2 proteins; GlycosylTransferases (GT) in 27 proteins; Carbohydrate Esterases (CE) in 1 proteins; Carbohydrate-Binding Modules (CBM) in 1 proteins

GH23 (1): HPCU_03505 [ADO03863.1]
GH23+CBM50 (1): HPCU_08050 [ADO04743.1]
GT2 (1): HPCU_00480 [ADO03282.1]
GT4 (1): HPCU_05255 [ADO04200.1]
GT8 (6): HPCU_07125 [ADO04567.1]; HPCU_00760 [ADO03338.1]; HPCU_05595 [ADO04267.1]; HPCU_05600 [ADO04268.1]; HPCU_01165 (fragment) [ADO03417.1]; HPCU_01170 (short fragment) [ADO03418.1]
GT9 (4): HPCU_06570 [ADO04458.1]; HPCU_06070 [ADO04360.1]; HPCU_01725 [ADO03520.1]; HPCU_02625 [ADO03697.1]
GT10 (2): HPCU_05450 [ADO04239.1]; HPCU_03535 (fragment) [ADO03869.1]
GT19 (1): HPCU_04605 [ADO04079.1]
GT25 (3): HPCU_04265 [ADO04013.1]; HPCU_03370 [ADO03838.1]; HPCU_04370 [ADO04034.1]
GT28 (1): HPCU_05870 (MurG) [ADO04320.1]
GT30 (1): HPCU_05035 [ADO04160.1]
GT42 (2): HPCU_04460 [ADO04052.1]; HPCU_04470 (fragment) [ADO04054.1]
GT51 (1): HPCU_03260 [ADO03818.1]
GT119 (2): HPCU_03960 [ADO03952.1]; HPCU_07990 [ADO04731.1]
GT121 (1): HPCU_02375 [ADO03648.1]
GTnc (1): HPCU_01960 (fragment) [ADO03565.1]
CE11 (1): HPCU_02310 (LpxC) [ADO03635.1]

Name of this entry: Helicobacter pylori Cuz20.